# Cationic antimicrobial peptide (CAMP) resistance - Desulfolutivibrio sulfodismutans
KEGG pathway dsd01503
Organism: Desulfolutivibrio sulfodismutans (Prokaryotes > Bacteria > Thermodesulfobacteriota > Desulfolutivibrio)
Genes are placed on KEGG's reference pathway by orthology. The organism may not use every step.
Class: Human Diseases > Drug resistance: antimicrobial

## Interactions and regulation (reference wiring, genes placed by orthology)
* Key: -> activation, -| inhibition, => induced expression, =| repressed expression, --- binding, -+- dissociation, ..> indirect effect, -/- lost interaction, ... state change.
* GD606_00290 [acrA] group (GD606_00290 [acrA], GD606_03880 [acrA], GD606_10910 [acrA], GD606_11550 [acrA]) --- GD606_03875 [acrB]/GD606_10915 [acrB]/GD606_11545 [acrB]
* the complex of GD606_00290 [acrA] group + GD606_03875 [acrB]/GD606_10915 [acrB]/GD606_11545 [acrB] --- GD606_13890 [tolC]

## Genes
* GD606_02195: tetratricopeptide repeat protein [K01448; EC 3.5.1.28]
* GD606_04255: N-acetylmuramoyl-L-alanine amidase [K01448; EC 3.5.1.28]
* GD606_09455: AMIN domain-containing protein [K01448; EC 3.5.1.28]
* GD606_05145: Do family serine endopeptidase [K04771; EC 3.4.21.107]
* GD606_00290: efflux RND transporter periplasmic adaptor subunit [K03585]
* GD606_03880: efflux RND transporter periplasmic adaptor subunit [K03585]
* GD606_10910: efflux RND transporter periplasmic adaptor subunit [K03585]
* GD606_11550: efflux RND transporter periplasmic adaptor subunit [K03585]
* GD606_03875: efflux RND transporter permease subunit [K18138]
* GD606_10915: multidrug efflux RND transporter permease subunit [K18138]
* GD606_11545: multidrug efflux RND transporter permease subunit [K18138]
* GD606_13890: TolC family protein [K12340]
